A KEGG organism pathway
Organism: Epargyreus clarus (Eukaryotes > Animals > Insects > Lepidoptera)
Derived from the reference map by orthology, which does not show that the pathway is active here.
Only part of this genome's gene assignments is listed here.

[Reaction sequence 1 (genes listed for only part of it)]
1. UDP-glucose <=> UDP-glucuronate. UDP-glucose + H2O + 2 NAD+ <=> UDP-glucuronate + 2 NADH + 2 H+ (R00286, EC 1.1.1.22). Catalysed by UDPglucose 6-dehydrogenase: sgl (140751303).
2. UDP-glucuronate <=> beta-D-Glucuronoside. UDP-glucuronate + ROH <=> UDP + beta-D-Glucuronoside (R01383, EC 2.4.1.17). Catalysed by glucuronosyltransferase: Ugt2 (140742792), UGT47A1 (140742862), 140743922, UGT44A1 (140743954), 140745336, 140745733, UGT46A2 (140749861), UGT41A1 (140751309), 140753560, 140754965, 140754967, 140754969, 140754972, 140754992, 140754995, 140754996, 140755027, 140755029, 140755030, 140755134, 140755371, 140757131, 140757132.
3. beta-D-Glucuronoside => D-Glucuronate. H2O + beta-D-Glucuronoside <=> D-Glucuronate + Alcohol (R01478, EC 3.2.1.31). Catalysed by beta-glucuronidase: 140757515.
4. D-Glucuronate <=> L-Gulonate. L-Gulonate + NADP+ <=> D-Glucuronate + NADPH + H+ (R01481, EC 1.1.1.2). Catalysed by alcohol dehydrogenase (NADP+): 140742860.
5. L-Gulonate <=> 3-Dehydro-L-gulonate. L-Gulonate + NAD+ <=> 3-Dehydro-L-gulonate + NADH + H+ (R02640, EC 1.1.1.45). Catalysed by L-gulonate 3-dehydrogenase: Had1 (140750814).
6. 3-Dehydro-L-gulonate <=> L-Xylulose. Reaction R01905.
7. L-Xylulose <=> Xylitol. Reaction R01904.
8. Xylitol <=> D-Xylulose. Reaction R01896.
9. D-Xylulose <=> D-Xylulose 5-phosphate. ATP + D-Xylulose <=> ADP + D-Xylulose 5-phosphate (R01639, EC 2.7.1.17). Catalysed by xylulokinase: 140742362.

[Further reactions]
* D-Glucose 1-phosphate => UDP-glucose. UTP + D-Glucose 1-phosphate <=> Diphosphate + UDP-glucose (R00289, EC 2.7.7.9). Catalysed by UTP--glucose-1-phosphate uridylyltransferase: UGP (140745261).
* Xylitol <=> D-Xylose. Xylitol + NADP+ <=> D-Xylose + NADPH + H+ (R01431, EC 1.1.1.21). Catalysed by aldehyde reductase: 140751245.
* D-Ribulose <=> D-Ribulose 5-phosphate. ATP + D-Ribulose <=> ADP + D-Ribulose 5-phosphate (R01526, EC 2.7.1.47). Catalysed by D-ribulokinase: 140753211.
* L-Arabitol <=> L-Arabinose. L-Arabitol + NAD+ <=> L-Arabinose + NADH + H+ (R01758, EC 1.1.1.21). Catalysed by aldehyde reductase: 140751245.
* L-Arabitol <=> L-Arabinose. L-Arabitol + NADP+ <=> L-Arabinose + NADPH + H+ (R01759, EC 1.1.1.21). Catalysed by aldehyde reductase: 140751245.
* D-Arabitol <=> D-Xylulose. D-Arabitol + NADP+ <=> D-Xylulose + NADPH + H+ (R07143, EC 1.1.1.287). Catalysed by D-arabinitol dehydrogenase (NADP+): 140757016.
* D-Arabitol <=> D-Ribulose. D-Arabitol + NADP+ <=> D-Ribulose + NADPH + H+ (R07144, EC 1.1.1.287). Catalysed by D-arabinitol dehydrogenase (NADP+): 140757016.

Name of this pathway: Pentose and glucuronate interconversions - Epargyreus clarus
KEGG pathway eclr00040
Class: Metabolism > Carbohydrate metabolism

[Modules complete in this genome]
* Glucuronate pathway (uronate pathway) (M00014)
